Organism: Zostera marina
Source: MapMan bin assignment (PLAZA 5.0)

Genes assigned to this bin (1):
- Zosma03g35060

MapMan bin: Cytoskeleton organisation > plastid movement > WEB1-PMI2 actin filament reorganisation complex > component WEB1
Identifier: 20.5.7.1
Parent bin: Cytoskeleton organisation > plastid movement > WEB1-PMI2 actin filament reorganisation complex
